L-cysteine biosynthesis in Winogradskyella eximia

Class: Amino-acid biosynthesis. Proteins placed by automatic annotation (unreviewed entries).

Sub-pathway: L-cysteine from L-serine
Step 2 of 2: cysteine synthase (EC 2.5.1.47). Genes: DFQ10_106121 (A0A3D9H126)
  O-acetyl-L-serine + hydrogen sulfide = L-cysteine + acetate [RHEA:14829]
